Organism: Lonicera japonica
Source: MapMan bin assignment (PLAZA 5.0)

Subgroup 1 (1):
Lj9A684T48

Kinase (1):
Lj5A75T45

NAD-dependent dehydrogenase (2):
Lj1A1125T61, Lj7A577T34

FAD-dependent dehydrogenase (1):
Lj2C20G5

MapMan bin: Lipid metabolism > lipid degradation > glycerol metabolism
Identifier: 5.7.4
Parent bin: Lipid metabolism > lipid degradation
Child terms with annotated genes: Lipid metabolism > lipid degradation > glycerol metabolism > glycerol-3-phosphatase (1); Lipid metabolism > lipid degradation > glycerol metabolism > glycerol kinase (1); Lipid metabolism > lipid degradation > glycerol metabolism > NAD-dependent glycerol-3-phosphate dehydrogenase (2); Lipid metabolism > lipid degradation > glycerol metabolism > FAD-dependent glycerol-3-phosphate dehydrogenase (1)
